One subsystem of EMBL GEMs Desulfovibrio brasiliensis JCM 12178, a genome-scale metabolic model of Desulfovibrio brasiliensis JCM 12178: 6 reactions and 6 genes.
The model file names no subsystems; reactions are grouped by the subsystem or pathway that their identifiers have in BiGG, VMH, KEGG or MetaCyc, so a group may be only a fragment of its pathway.

- AMP + Inorganic triphosphate <=> ADP + Diphosphate in the cytosol. Adenylate kinase (Inorganic triphosphate) (EC 2.7.4.3), encoded by WP_054648102.1.
- CMP + H+ + H2O => Ammonium + UMP in the cytosol. CMP deaminase (EC 3.5.4.12), encoded by WP_054652634.1.
- ATP + Ammonium + UTP => ADP + CTP + 2 H+ + Phosphate in the cytosol. CTP synthase  NH3 (EC 6.3.4.2), encoded by WP_054648030.1.
- H+ + H2O + 5-Methylcytosine <=> Ammonium + Thymine in the cytosol. 5-Methylcytosine aminohydrolase (EC 3.5.4.1), encoded by WP_083465657.1.
- NADP+ => NMN + 3',5'-cyclic adenosine monophosphate-2'-phosphate in the cytosol. Nicotinamide adenine dinucleotide phosphate cyclase, encoded by WP_054652057.1 or WP_054652612.1.
- H2O + 3',5'-cyclic adenosine monophosphate-2'-phosphate => CAMP + H+ + Phosphate in the cytosol. 3',5'-cyclic adenylate-2'-phosphate 2'-phosphatase, no gene assigned.

Genes: WP_054648102.1, WP_054652634.1, WP_054648030.1, WP_083465657.1, WP_054652057.1, WP_054652612.1

Subsystem: Nucleotide Metabolism